Organism: Triticum aestivum

Inferred computationally, by protein orthology, from the curated rice pathway; names of forms and residue numbers follow that pathway's proteins.

Steps, following the curated links (steps without a link are placed after those that make their inputs):

Step 1: 18:1-16:1-MGDG->18:2-16:1-MGDG
Reaction: 18:1-16:1-MGDG => 18:2-16:1-MGDG
Compartment: cytosol
Enzyme or catalyst: Omega-6-fatty acid desaturase, omega-6 fatty acid desaturase activity
Where:
  Omega-6-fatty acid desaturase = any of Homologues of fatty acid desaturase (LOC_OS07G23410.1), Homologues of fatty acid desaturase (LOC_OS02G48560.1)
  Homologues of fatty acid desaturase (LOC_OS07G23410.1) = any of LOC123145295, TraesCS6A02G280700, TraesCS6B02G309500
  Homologues of fatty acid desaturase (LOC_OS02G48560.1) = any of TraesCS6A02G280100, TraesCS6D02G260900, LOC123145289, LOC123145288, TraesCS6B02G308800, LOC123134421, LOC123138008, LOC123128186
Next: step 2

Step 2: 18:2-16:1-MGDG->18:3-16:1-MGDG
Reaction: 18:2-16:1-MGDG => 18:3-16:1-MGDG
Compartment: cytosol
Enzyme or catalyst: Omega-3 fatty acid desaturase, omega-3 fatty acid desaturase activity (EC 1.14.99)
Where:
  Omega-3 fatty acid desaturase = any of Homologues of omega-3 fatty acid desaturase (LOC_OS07G49310.1), Homologues of omega-3 fatty acid desaturase (LOC_OS03G18070.1), Homologues of omega-3 fatty acid desaturase (LOC_OS11G01340.1)
  Homologues of omega-3 fatty acid desaturase (LOC_OS07G49310.1) = any of TraesCS2B02G099500, LOC123187329, LOC123051381
  Homologues of omega-3 fatty acid desaturase (LOC_OS03G18070.1) = any of LOC123097784, LOC123092458, TraesCS4A02G109300
  Homologues of omega-3 fatty acid desaturase (LOC_OS11G01340.1) = any of LOC123103230, LOC543189, LOC123086342, LOC123091705, LOC123120533, LOC123096668
Next: step 3

Step 3: 18:3-16:1-MGDG->18:3-16:2-MGDG
Reaction: 18:3-16:1-MGDG => 18:3-16:2-MGDG
Compartment: cytosol
Enzyme or catalyst: Omega-6-fatty acid desaturase, omega-6 fatty acid desaturase activity
Next: step 8

Step 4: 18:2-16:1-MGDG->18:2-16:2-MGDG
Reaction: 18:2-16:1-MGDG => 18:2-16:2-MGDG
Compartment: cytosol
Enzyme or catalyst: Omega-6-fatty acid desaturase, omega-6 fatty acid desaturase activity
Next: step 9

Step 5: 18:1-16:1-MGDG->18:1-16:2-MGDG
Reaction: 18:1-16:1-MGDG => 18:1-16:2-MGDG
Compartment: cytosol
Enzyme or catalyst: Omega-6-fatty acid desaturase, omega-6 fatty acid desaturase activity
Next: step 10, step 6

Step 6: 18:1-16:2-MGDG->18:2-16:2-MGDG
Reaction: 18:1-16:2-MGDG => 18:2-16:2-MGDG
Compartment: cytosol
Enzyme or catalyst: Omega-6-fatty acid desaturase, omega-6 fatty acid desaturase activity
Next: step 9, step 7

Step 7: 18:2-16:2-MGDG->18:3-16:2-MGDG
Reaction: 18:2-16:2-MGDG => 18:3-16:2-MGDG
Compartment: cytosol
Enzyme or catalyst: Omega-3 fatty acid desaturase, omega-3 fatty acid desaturase activity (EC 1.14.99)
Next: step 8

Step 8: 18:3-16:2-MGDG->18:3-16:3-MGDG
Reaction: 18:3-16:2-MGDG => 18:3-16:3-MGDG
Compartment: cytosol
Enzyme or catalyst: Omega-3 fatty acid desaturase, omega-3 fatty acid desaturase activity (EC 1.14.99)

Step 9: 18:2-16:2-MGDG->18:2-16:3-MGDG
Reaction: 18:2-16:2-MGDG => 18:2-16:3-MGDG
Compartment: cytosol
Enzyme or catalyst: Omega-3 fatty acid desaturase, omega-3 fatty acid desaturase activity (EC 1.14.99)
Next: step 12

Step 10: 18:1-16:2-MGDG->18:1-16:3-MGDG
Reaction: 18:1-16:2-MGDG => 18:1-16:3-MGDG
Compartment: cytosol
Enzyme or catalyst: Omega-3 fatty acid desaturase, omega-3 fatty acid desaturase activity (EC 1.14.99)
Next: step 11

Step 11: 18:1-16:3-MGDG->18:2-16:3-MGDG
Reaction: 18:1-16:3-MGDG => 18:2-16:3-MGDG
Compartment: cytosol
Enzyme or catalyst: Omega-6-fatty acid desaturase, omega-6 fatty acid desaturase activity
Next: step 12

Step 12: 18:2-16:3-MGDG->18:3-16:3-MGDG
Reaction: 18:2-16:3-MGDG => 18:3-16:3-MGDG
Compartment: cytosol
Enzyme or catalyst: Omega-3 fatty acid desaturase, omega-3 fatty acid desaturase activity (EC 1.14.99)

Step 13: 18:1-16:0-MGDG->18:2-16:0-MGDG
Reaction: 18:1-16:0-MGDG => 18:2-16:0-MGDG
Compartment: cytosol
Enzyme or catalyst: Omega-6-fatty acid desaturase, omega-6 fatty acid desaturase activity
Next: step 14

Step 14: 18:2-16:0-MGDG->18:3-16:0-MGDG
Reaction: 18:2-16:0-MGDG => 18:3-16:0-MGDG
Compartment: cytosol
Enzyme or catalyst: Omega-3 fatty acid desaturase, omega-3 fatty acid desaturase activity (EC 1.14.99)

Step 15: 18:2-18:2-DGDG->18:3-18:2-DGDG
Reaction: 18:2-18:2-DGDG => 18:3-18:2-DGDG
Compartment: cytosol
Enzyme or catalyst: Omega-3 fatty acid desaturase, omega-3 fatty acid desaturase activity (EC 1.14.99)
Next: step 16

Step 16: 18:3-18:2-DGDG->18:3-18:3-DGDG
Reaction: 18:3-18:2-DGDG => 18:3-18:3-DGDG
Compartment: cytosol
Enzyme or catalyst: Omega-3 fatty acid desaturase, omega-3 fatty acid desaturase activity (EC 1.14.99)

Step 17: 18:2-18:2-DGDG->18:2-18:3-DGDG
Reaction: 18:2-18:2-DGDG => 18:2-18:3-DGDG
Compartment: cytosol
Enzyme or catalyst: Omega-3 fatty acid desaturase, omega-3 fatty acid desaturase activity (EC 1.14.99)
Next: step 18

Step 18: 18:2-18:3-DGDG->18:3-18:3-DGDG
Reaction: 18:2-18:3-DGDG => 18:3-18:3-DGDG
Compartment: cytosol
Enzyme or catalyst: Omega-3 fatty acid desaturase, omega-3 fatty acid desaturase activity (EC 1.14.99)

Step 19: 18:1-16:0-DGDG->18:2-16:0-DGDG
Reaction: 18:1-16:0-DGDG => 18:2-16:0-DGDG
Compartment: cytosol
Enzyme or catalyst: Omega-6-fatty acid desaturase, omega-6 fatty acid desaturase activity
Next: step 20

Step 20: 18:2-16:0-DGDG->18:3-16:0-DGDG
Reaction: 18:2-16:0-DGDG => 18:3-16:0-DGDG
Compartment: cytosol
Enzyme or catalyst: Omega-3 fatty acid desaturase, omega-3 fatty acid desaturase activity (EC 1.14.99)

Step 21: 18:2-18:2-MGDG->18:2-18:3-MGDG
Reaction: 18:2-18:2-MGDG => 18:2-18:3-MGDG
Compartment: cytosol
Enzyme or catalyst: Omega-3 fatty acid desaturase, omega-3 fatty acid desaturase activity (EC 1.14.99)
Next: step 22

Step 22: 18:2-18:3-MGDG->18:3-18:3-MGDG
Reaction: 18:2-18:3-MGDG => 18:3-18:3-MGDG
Compartment: cytosol
Enzyme or catalyst: Omega-3 fatty acid desaturase, omega-3 fatty acid desaturase activity (EC 1.14.99)

Step 23: 18:2-18:2-MGDG->18:3-18:2-MGDG
Reaction: 18:2-18:2-MGDG => 18:3-18:2-MGDG
Compartment: cytosol
Enzyme or catalyst: Omega-3 fatty acid desaturase, omega-3 fatty acid desaturase activity (EC 1.14.99)
Next: step 24

Step 24: 18:3-18:2-MGDG->18:3-18:3-MGDG
Reaction: 18:3-18:2-MGDG => 18:3-18:3-MGDG
Compartment: cytosol
Enzyme or catalyst: Omega-3 fatty acid desaturase, omega-3 fatty acid desaturase activity (EC 1.14.99)

Step 25: 16:0-18:2-DGDG->16:0-18:3-DGDG
Reaction: 16:0-18:2-DGDG => 16:0-18:3-DGDG
Compartment: cytosol
Enzyme or catalyst: Omega-3 fatty acid desaturase, omega-3 fatty acid desaturase activity (EC 1.14.99)

Participating genes (23): LOC123051381, LOC123086342, LOC123091705, LOC123092458, LOC123096668, LOC123097784, LOC123103230, LOC123120533, LOC123128186, LOC123134421, LOC123138008, LOC123145288, LOC123145289, LOC123145295, LOC123187329, LOC543189, TraesCS2B02G099500, TraesCS4A02G109300, TraesCS6A02G280100, TraesCS6A02G280700, TraesCS6B02G308800, TraesCS6B02G309500, TraesCS6D02G260900

These steps make up the pathway: Glycolipid desaturation
Plant Reactome R-TAE-1119300

Part of: Fatty acid and lipid metabolism